MapMan bin: Protein modification > phosphorylation > TKL protein kinase superfamily > LRR-XIII protein kinase families
Species: Solanum lycopersicum
Database: MapMan bin assignment (PLAZA 5.0)
Identifier: 18.4.1.13
Parent bin: Protein modification > phosphorylation > TKL protein kinase superfamily
Child terms with annotated genes: Protein modification > phosphorylation > TKL protein kinase superfamily > LRR-XIII protein kinase families > protein kinase (LRR-XIIIa) (3); Protein modification > phosphorylation > TKL protein kinase superfamily > LRR-XIII protein kinase families > protein kinase (LRR-XIIIb) (2)

Protein modification > phosphorylation > TKL protein kinase superfamily > LRR-XIII protein kinase families > protein kinase (LRR-XIIIa) (3):
LOC101266408, LOC101252414, LOC101257290

Protein modification > phosphorylation > TKL protein kinase superfamily > LRR-XIII protein kinase families > protein kinase (LRR-XIIIb) (2):
LOC101266437, LOC101244640
